One subsystem of EMBL GEMs Sporolactobacillus nakayamae ATCC 700379, a genome-scale metabolic model of Sporolactobacillus nakayamae ATCC 700379: 3 reactions and 3 genes.
The model file names no subsystems; reactions are grouped by the subsystem or pathway that their identifiers have in BiGG, VMH, KEGG or MetaCyc, so a group may be only a fragment of its pathway.

- Allantoin [extracellular space] + H+ [extracellular space] <-> Allantoin [cytosol] + H+ [cytosol]. Allantoin transport in via proton symport, encoded by WP_093671507.1.
- ATP + Deoxyadenosine -> ADP + DAMP + H+ in the cytosol. Deoxyadenosine kinase (EC 2.7.1.76), encoded by WP_093670968.1.
- ATP + IDP -> ADP + ITP in the cytosol. Nucleoside diphosphate kinase  ATPIDP (EC 2.7.4.6), encoded by WP_093669033.1.

Subsystem: Purine metabolism